MapMan bin: Solute transport > carrier-mediated transport > APC superfamily > SulP family > molybdate transporter (MOT)
Species: Asparagus officinalis
Database: MapMan bin assignment (PLAZA 5.0)
Identifier: 24.2.3.1.2
Parent bin: Solute transport > carrier-mediated transport > APC superfamily > SulP family

Genes assigned to this bin (1):
- evm.TU.AsparagusV1_03.3037.V1.1
